L-glutamate biosynthesis II

Organism: Solanum pennellii
Source: SpennelliiCyc enzyme list, placed on PMN pathways by enzyme name (computationally predicted pathway/genome database)

Steps:
1. NAD(P)H + 2-oxoglutarate + ammonium + H+ <=> NAD(P)+ + H2O + L-glutamate (EC 1.4.1.3; GLUTAMATE-DEHYDROGENASE-NADP+-RXN)
   enzyme: glutamate dehydrogenase, encoded by Sopen03g024860, Sopen10g029200, Sopen01g030150, Sopen05g030640, Sopen06g014160

Genes (5): Sopen03g024860, Sopen10g029200, Sopen01g030150, Sopen05g030640, Sopen06g014160

Identifier: GLUTAMATE-SYN2-PWY
Pathway class: L-glutamate Biosynthesis
Evidence in the reference record: computational

Summary (from the reference record of this pathway):
Summary from MetaCyc: Glutamate is biosynthesized in the mitochondrion from the tricarboxylic acid (TCA) cycle intermediate α-ketoglutarate. As shown in this pathway, glutamate dehydrogenase NAD(P)+ produces glutamate by reductive amination of α-ketoglutarate with ammonia. Glutamate is a precursor of proline, ornithine, arginine and glutamine. Other reactions of glutamate biosynthesis are also found. In bacteria, glutamate dehydrogenase and glutamate synthase are both involved in ammonia assimilation. Glutamate synthase (NADPH) (see pathway glutamate biosynthesis I) is widespread in bacteria and is utilized at low concentrations of ammonia. Glutamate dehydrogenase (NADP+) (see pathway glutamate biosynthesis III) does not appear to operate when ammonia is scarce. In fungi and plants, glutamate synthase (NADH) is also involved in ammonia assimilation (see pathway glutamate biosynthesis IV). Plants and cyanobacteria [PMID 10898944] can use a ferredoxin-dependent glutamate synthase (see pathway glutamate biosynthesis V).
